Chlorophyll Biosynthesis in Manihot esculenta

Organism: Manihot esculenta. PlantSEED functional roles with their genes and reactions; genes were assigned by protein similarity to curated Arabidopsis enzymes.

Uroporphyrinogen III decarboxylase (EC 4.1.1.37)
  genes: cassava4.1_008519m, cassava4.1_009378m, cassava4.1_018044m
  4 H+ + UroporphyrinogenIII => 4 CO2 + CoproporphyrinogenIII
Coproporphyrinogen III oxidase, aerobic (EC 1.3.3.3)
  genes: cassava4.1_009000m
  O2 + 2 H+ + CoproporphyrinogenIII => 2 H2O + 2 CO2 + ProtoporphyrinogenIX
Protoporphyrinogen IX oxidase, aerobic, HemY (EC 1.3.3.4)
  genes: cassava4.1_005844m, cassava4.1_004987m
  3 O2 + 2 ProtoporphyrinogenIX <=> 6 H2O + 2 Protoporphyrin
Protoporphyrin IX Mg-chelatase subunit D (EC 6.6.1.1)
  genes: cassava4.1_002247m
  H2O + ATP + Mg + Protoporphyrin <=> ADP + Phosphate + 3 H+ + Mg-protoporphyrin IX
Protoporphyrin IX Mg-chelatase subunit H (EC 6.6.1.1)
  genes: cassava4.1_000280m
  H2O + ATP + Mg + Protoporphyrin <=> ADP + Phosphate + 3 H+ + Mg-protoporphyrin IX
Protoporphyrin IX Mg-chelatase subunit I (EC 6.6.1.1)
  genes: cassava4.1_008391m, cassava4.1_008382m
  H2O + ATP + Mg + Protoporphyrin <=> ADP + Phosphate + 3 H+ + Mg-protoporphyrin IX
Mg-protoporphyrin O-methyltransferase (EC 2.1.1.11)
  genes: cassava4.1_011961m
  S-Adenosyl-L-methionine + Mg-protoporphyrin IX <=> S-Adenosyl-homocysteine + Mg-Protoporphyrin IX 13-monomethyl ester
Mg protoporphyrin IX monomethyl ester oxidative cyclase (aerobic) (EC 1.14.13.81)
  genes: cassava4.1_008691m
  NADPH + O2 + H+ + Mg-Protoporphyrin IX 13-monomethyl ester => H2O + NADP + 13(1)-Hydroxy-Mg-protoporphyrin IX 13-monomethyl ester
  NADPH + O2 + H+ + 13(1)-Oxo-Mg-protoporphyrin IX 13-monomethyl ester => 2 H2O + NADP + Divinylprotochlorophyllide
  NADPH + O2 + H+ + 13(1)-Hydroxy-Mg-protoporphyrin IX 13-monomethyl ester => 2 H2O + NADP + 13(1)-Oxo-Mg-protoporphyrin IX 13-monomethyl ester
Divinyl (proto)chlorophyllide a 8-vinyl-reductase (EC 1.3.1.75)
  genes: cassava4.1_008498m
  NADPH + H+ + Divinylprotochlorophyllide <=> NADP + monovinyl protochlorophyllide a
Geranylgeranyl diphosphate reductase (EC 1.3.1.83)
  genes: cassava4.1_006931m
  NADPH + H+ + Tetrahydrogeranylgeranyl diphosphate => NADP + Phytyl diphosphate
  NADPH + H+ + Dihydrogeranylgeranyl diphosphate => NADP + Tetrahydrogeranylgeranyl diphosphate
  NADPH + H+ + Geranylgeranyl diphosphate => NADP + Dihydrogeranylgeranyl diphosphate
  NADPH + H+ + GG-chl a <=> NADP + dihydroGG-chl a
  NADPH + 2 H+ + tetrahydroGG-chl a <=> NADP + Chlorophyll a
  NADPH + H+ + dihydroGG-chl a <=> NADP + tetrahydroGG-chl a
Chlorophyll a synthase ChlG (EC 2.5.1.62)
  genes: cassava4.1_009920m
  2 H+ + Chlorophyllide + Phytyl diphosphate <=> PPi + Chlorophyll a
  H+ + Geranylgeranyl diphosphate + Chlorophyllide <=> PPi + GG-chl a
Light-dependent protochlorophyllide reductase (EC 1.3.1.33)
  genes: cassava4.1_008914m, cassava4.1_009063m, cassava4.1_009048m
  NADP + Chlorophyllide <=> NADPH + H+ + monovinyl protochlorophyllide a

Class: Cofactors

MetaCyc pathways covered: 3,8-divinyl-chlorophyllide a biosynthesis I (aerobic, light-dependent); chlorophyll a biosynthesis II; chlorophyll a biosynthesis I